PCGF2: predicted functional interactions
Reactome functional interaction network. Organism: Homo sapiens.

- PCGF2 has a predicted functional interaction (classifier score) with BCOR (0.89), BRD4 (0.92), CBX6 (0.92), CBX7 (0.89), E2F6 (0.89), EZH1 (0.90), KDM2B (0.92), L3MBTL2 (0.89), PCGF1 (0.95).